Organism: Erythrobacter longus. Proteins placed by automatic annotation (unreviewed entries).

Sub-pathway: UDP-alpha-D-glucuronate from UDP-alpha-D-glucose
Step 1 of 1: UDP-glucose 6-dehydrogenase (EC 1.1.1.22). Genes: EH31_09420 (A0A074MEK3)
  UDP-alpha-D-glucose + 2 NAD(+) + H2O = UDP-alpha-D-glucuronate + 2 NADH + 3 H(+) [RHEA:23596]

Pathway: UDP-alpha-D-glucuronate biosynthesis (nucleotide-sugar biosynthesis) in Erythrobacter longus.
